Isopentenyl diphosphate biosynthesis via mevalonate pathway in Takifugu rubripes

Class: Isoprenoid biosynthesis. Proteins placed by automatic annotation (unreviewed entries).

Sub-pathway: isopentenyl diphosphate from (R)-mevalonate
Step 1 of 3: mevalonate kinase (EC 2.7.1.36). Genes: mvk (H2UNX7)
  (R)-mevalonate + ATP = (R)-5-phosphomevalonate + ADP + H(+) [RHEA:17065]
Step 2 of 3: phosphomevalonate kinase (EC 2.7.4.2). Genes: pmvk (H2RJ43)
  (R)-5-phosphomevalonate + ATP = (R)-5-diphosphomevalonate + ADP [RHEA:16341]
